Organism: Qipengyuania oceanensis. Proteins placed by automatic annotation (unreviewed entries).

Member: preQ1 synthase (EC 1.7.1.13). Genes: queF (GRI48_04915, A0A844YCU8)
  7-aminomethyl-7-carbaguanine + 2 NADP(+) = 7-cyano-7-carbaguanine + 2 NADPH + 3 H(+) [RHEA:13409]
Member: tRNA-guanosine(34) preQ1 transglycosylase (EC 2.4.2.29). Genes: tgt (GRI48_01125, A0A844YCB4)
  7-aminomethyl-7-carbaguanine + guanosine(34) in tRNA = 7-aminomethyl-7-carbaguanosine(34) in tRNA + guanine [RHEA:24104]
Member: S-adenosylmethionine:tRNA ribosyltransferase-isomerase (EC 2.4.99.17). Genes: queA (GRI48_01095, A0A844Y9P9)
  7-aminomethyl-7-carbaguanosine(34) in tRNA + S-adenosyl-L-methionine = epoxyqueuosine(34) in tRNA + adenine + L-methionine + 2 H(+) [RHEA:32155]
Member: epoxyqueuosine reductase (EC 1.17.99.6). Genes: queG (GRI48_07955, A0A844YFK9)
  epoxyqueuosine(34) in tRNA + AH2 = queuosine(34) in tRNA + A + H2O [RHEA:32159]

Pathway: tRNA-queuosine biosynthesis (trna modification) in Qipengyuania oceanensis.
